Glycine biosynthesis in Aliishimia ponticola

Class: Amino-acid biosynthesis. Proteins placed by automatic annotation (unreviewed entries).

Sub-pathway: glycine from L-serine
Step 1 of 1: glycine hydroxymethyltransferase (EC 2.1.2.1). Genes: glyA (E4Z66_09115, A0A4S4NEB5)
  (6R)-5,10-methylene-5,6,7,8-tetrahydrofolate + glycine + H2O = (6S)-5,6,7,8-tetrahydrofolate + L-serine [RHEA:15481]
